RNA biosynthesis > transcriptional regulation > MYB  transcription factor superfamily > transcription factor (MYB)
Marchantia polymorpha, MapMan bin assignment (PLAZA 5.0)

Identifier: 15.5.2.1
Parent bin: RNA biosynthesis > transcriptional regulation > MYB  transcription factor superfamily

Genes assigned to this bin (29):
Mapoly0073s0038, Mapoly0318s0001, Mapoly0210s0005, Mapoly0123s0012, Mapoly0036s0107, Mapoly0034s0034, Mapoly0132s0029, Mapoly0058s0005, Mapoly0007s0271, Mapoly0008s0029, Mapoly0040s0004, Mapoly0032s0153, Mapoly0085s0092, Mapoly0023s0101, Mapoly0072s0075, Mapoly0166s0022, Mapoly0007s0265, Mapoly0150s0001, Mapoly0019s0071, Mapoly0024s0094, Mapoly0096s0058, Mapoly0001s0061, Mapoly0132s0031, Mapoly0330s0001, Mapoly0240s0002,
Mapoly1089s0002, Mapoly0874s0001, Mapoly0056s0127, Mapoly0006s0226
